Organism: Mesorhizobium kowhaii. Proteins placed by automatic annotation (unreviewed entries).

Member: aldose 1-epimerase (EC 5.1.3.3). Genes: B5V02_28750 (A0A2W7BWI4)
  alpha-D-glucose = beta-D-glucose [RHEA:10264]

Pathway: hexose metabolism (carbohydrate metabolism) in Mesorhizobium kowhaii.
